SLC22A4
Organism: Homo sapiens
Evidence: text mining, prediction, high-throughput screens or automatic expansion of pathway diagrams; not curated as such by hand
Identifier: Q9H015
Protein name: Solute carrier family 22 member 4

Text-mined or predicted regulation:
NFKB1 complex induces transcription of SLC22A4 [ExTRI; PMID 17142562]
NFKB1+NFKB2 complex induces transcription of SLC22A4 [ExTRI; PMID 17142562]
NFKB1+REL complex induces transcription of SLC22A4 [ExTRI; PMID 17142562]
NFKB1+RELA complex induces transcription of SLC22A4 [ExTRI; PMID 17142562]
NFKB1+RELB complex induces transcription of SLC22A4 [ExTRI; PMID 17142562]
NFKB2 complex induces transcription of SLC22A4 [ExTRI; PMID 17142562]
NFKB2+REL complex induces transcription of SLC22A4 [ExTRI; PMID 17142562]
NFKB2+RELA complex induces transcription of SLC22A4 [ExTRI; PMID 17142562]
NFKB2+RELB complex induces transcription of SLC22A4 [ExTRI; PMID 17142562]
REL complex induces transcription of SLC22A4 [ExTRI; PMID 17142562]
RELA complex induces transcription of SLC22A4 [ExTRI; PMID 17142562]
RELA+RELB complex induces transcription of SLC22A4 [ExTRI; PMID 17142562]
RELB complex induces transcription of SLC22A4 [ExTRI; PMID 17142562]
REL+RELA complex induces transcription of SLC22A4 [ExTRI; PMID 17142562]
REL+RELB complex induces transcription of SLC22A4 [ExTRI; PMID 17142562]
SP1 (Transcription factor Sp1) induces transcription of SLC22A4 [ExTRI; PMID 17142562]
Transcription factors without a cited paper, each regulates transcription of SLC22A4: CEBPA, CTCF, E2F1, EGR1, ESR1, GATA3, HNF4A, SOX2, STAT1, TFAP2C [PAZAR, DoRothEA confidence D]; CEBPD, GFI1B, KLF1, MEIS2, MYNN, PKNOX1, SATB1, TBP, TFAP2A, ZEB2, ZNF274 [ReMap, DoRothEA confidence D]